Pathway: Sphingolipid metabolism - Malania oleifera
KEGG pathway mof00600
Organism: Malania oleifera (Eukaryotes > Plants > Eudicots > Ximeniaceae)
Genes are placed on KEGG's reference pathway by orthology. The organism may not use every step.
Class: Metabolism > Lipid metabolism

## Sphingosine biosynthesis (module M00099, complete in this genome)
1) Palmitoyl-CoA => 3-Dehydrosphinganine. Palmitoyl-CoA + L-Serine <=> 3-Dehydrosphinganine + CoA + CO2 (R01281, EC 2.3.1.50). Catalysed by serine palmitoyltransferase: 131159644, 131163873, 131167741.
2) 3-Dehydrosphinganine => Sphinganine. Sphinganine + NADP+ <=> 3-Dehydrosphinganine + NADPH + H+ (R02978, EC 1.1.1.102). Catalysed by 3-dehydrosphinganine reductase: 131150202.
3) Sphinganine => Dihydroceramide. Acyl-CoA + Sphinganine <=> CoA + Dihydroceramide (R06517, EC 2.3.1.291, 2.3.1.297). Catalysed by very-long-chain ceramide synthase: 131146001, 131153060; ceramide synthase: 131155794.
4) Dihydroceramide => N-Acylsphingosine. Dihydroceramide + 2 Ferrocytochrome b5 + Oxygen + 2 H+ <=> N-Acylsphingosine + 2 Ferricytochrome b5 + 2 H2O (R06519, EC 1.14.19.17). Catalysed by sphingolipid 4-desaturase/C4-monooxygenase: 131144888, 131159489.
5) N-Acylsphingosine => Sphingosine. N-Acylsphingosine + H2O <=> Fatty acid + Sphingosine (R01494, EC 3.5.1.23). Catalysed by neutral ceramidase: 131149030, 131168366.

## Sphingosine degradation (module M00100, complete in this genome)
1) Sphingosine => Sphingosine 1-phosphate. Sphingosine + ATP <=> Sphingosine 1-phosphate + ADP (R01926, EC 2.7.1.91). Catalysed by sphingosine kinase: 131154068.
2) Sphingosine 1-phosphate => Ethanolamine phosphate. Sphingosine 1-phosphate <=> Ethanolamine phosphate + Hexadecenal (R06516, EC 4.1.2.27). Catalysed by sphinganine-1-phosphate aldolase: 131144780.

## Further reactions
  Dihydroceramide => Sphinganine. Dihydroceramide + H2O <=> Fatty acid + Sphinganine (R06518, EC 3.5.1.23). Catalysed by dihydroceramidase: 131151647, 131153520, 131163842; neutral ceramidase: 131149030, 131168366.
  Sphinganine => Sphinganine 1-phosphate. ATP + Sphinganine <=> ADP + Sphinganine 1-phosphate (R02976, EC 2.7.1.91). Catalysed by sphingosine kinase: 131154068.
  Sphinganine 1-phosphate => Ethanolamine phosphate. Sphinganine 1-phosphate <=> Ethanolamine phosphate + Hexadecanal (R02464, EC 4.1.2.27). Catalysed by sphinganine-1-phosphate aldolase: 131144780.
  Sphinganine => Phytosphingosine. Sphinganine + 2 Ferrocytochrome b5 + Oxygen + 2 H+ <=> Phytosphingosine + 2 Ferricytochrome b5 + H2O (R06525, EC 1.14.18.5). Catalysed by sphinganine C4-monooxygenase: 131144107, 131161802.
  Phytoceramide => Phytosphingosine. Phytoceramide + H2O <=> Fatty acid + Phytosphingosine (R06528, EC 3.5.1.23). Catalysed by neutral ceramidase: 131149030, 131168366.
  Dihydroceramide => Phytoceramide. Dihydroceramide + 2 Ferrocytochrome b5 + Oxygen + 2 H+ <=> Phytoceramide + 2 Ferricytochrome b5 + H2O (R06526, EC 1.14.18.5). Catalysed by sphinganine C4-monooxygenase: 131144107, 131161802.
  N-Acylsphingosine => Ceramide 1-phosphate. ATP + N-Acylsphingosine <=> ADP + Ceramide 1-phosphate (R01495, EC 2.7.1.138). Catalysed by ceramide kinase: 131146646.
  Digalactosylceramide => Galactosylceramide. Digalactosylceramide + H2O <=> Galactosylceramide + D-Galactose (R04019, EC 3.2.1.22). Catalysed by alpha-galactosidase: 131152831, 131153707, 131157929, 131165518.
  Sphingosine => N-Acylsphingosine. Acyl-CoA + Sphingosine <=> CoA + N-Acylsphingosine (R01496, EC 2.3.1.291, 2.3.1.297). Catalysed by very-long-chain ceramide synthase: 131146001, 131153060; ceramide synthase: 131155794.
  Glucosylceramide => N-Acylsphingosine. Glucosylceramide + H2O <=> D-Glucose + N-Acylsphingosine (R01498, EC 3.2.1.45). Catalysed by non-lysosomal glucosylceramidase: 131151781, 131163709.
  Lactosylceramide => Glucosylceramide. Lactosylceramide + H2O <=> Glucosylceramide + D-Galactose (R03355, EC 3.2.1.23). Catalysed by beta-galactosidase: 131163754; beta-galactosidase: 131164927.
  Gangliotriaosylceramide-II3 sulfate => Lactosylceramide sulfate. Gangliotriaosylceramide-II3 sulfate + H2O <=> Lactosylceramide sulfate + N-Acetyl-D-galactosamine (R12963, EC 3.2.1.52). Catalysed by hexosaminidase: 131152066, 131153094, 131165581.
  Globoside => alpha-D-Galactosyl-(1->4)-beta-D-galactosyl-(1->4)-beta-D-glucosyl-(1<->1)-ceramide. alpha-D-Galactosyl-(1->4)-beta-D-galactosyl-(1->4)-beta-D-glucosyl-(1<->1)-ceramide + N-Acetyl-D-galactosamine <=> Globoside + H2O (R04184, EC 3.2.1.52). Catalysed by hexosaminidase: 131152066, 131153094, 131165581.
  alpha-D-Galactosyl-(1->4)-beta-D-galactosyl-(1->4)-beta-D-glucosyl-(1<->1)-ceramide => Lactosylceramide. alpha-D-Galactosyl-(1->4)-beta-D-galactosyl-(1->4)-beta-D-glucosyl-(1<->1)-ceramide + H2O <=> D-Galactose + Lactosylceramide (R03618, EC 3.2.1.22). Catalysed by alpha-galactosidase: 131152831, 131153707, 131157929, 131165518.
  D-Galactosyl-N-acetyl-D-galactosaminyl-(N-acetylneuraminyl)-D-galactosyl-D-glucosylceramide => N-Acetyl-D-galactosaminyl-(N-acetylneuraminyl)-D-galactosyl-D-glucosylceramide. D-Galactosyl-N-acetyl-D-galactosaminyl-(N-acetylneuraminyl)-D-galactosyl-D-glucosylceramide + H2O <=> N-Acetyl-D-galactosaminyl-(N-acetylneuraminyl)-D-galactosyl-D-glucosylceramide + D-Galactose (R04633, EC 3.2.1.23). Catalysed by beta-galactosidase: 131164927.
  N-Acetyl-D-galactosaminyl-(N-acetylneuraminyl)-D-galactosyl-D-glucosylceramide => GM3. N-Acetyl-D-galactosaminyl-(N-acetylneuraminyl)-D-galactosyl-D-glucosylceramide + H2O <=> GM3 + N-Acetyl-D-galactosamine (R04586, EC 3.2.1.52). Catalysed by hexosaminidase: 131152066, 131153094, 131165581.
  GA1 => GA2. GA1 + H2O <=> GA2 + D-Galactose (R05112, EC 3.2.1.23). Catalysed by beta-galactosidase: 131164927.
  GA2 => Lactosylceramide. GA2 + H2O <=> Lactosylceramide + N-Acetyl-D-galactosamine (R03492, EC 3.2.1.52). Catalysed by hexosaminidase: 131152066, 131153094, 131165581.
  D-Glucosylsphingosine => Sphingosine. D-Glucosylsphingosine + H2O <=> D-Glucose + Sphingosine (R13178, EC 3.2.1.45). Catalysed by non-lysosomal glucosylceramidase: 131151781, 131163709.

## Other genes on the map
  131160354: uncharacterized protein LOC131160354 [K12382]

## Modules complete in this genome
  Sphingosine biosynthesis (M00099)
  Sphingosine degradation (M00100)
  Ceramide biosynthesis (M00094)
